Pathway: Valine, leucine and isoleucine biosynthesis - Mannheimia sp. USDA-ARS-USMARC-1261
KEGG pathway mvr00290
Organism: Mannheimia sp. USDA-ARS-USMARC-1261 (Prokaryotes > Bacteria > other Gammaproteobacteria > Mannheimia)
Projected from a reference pathway through KEGG orthologs, so not all of it need apply to this organism.
Class: Metabolism > Amino acid metabolism

Valine/isoleucine biosynthesis, pyruvate => valine / 2-oxobutanoate => isoleucine (module M00019, complete in this genome)
(1) Pyruvate => (S)-2-Acetolactate. (S)-2-Acetolactate + CO2 <=> 2 Pyruvate (R00226, EC 2.2.1.6). Catalysed by acetolactate synthase I/II/III large subunit: X781_12250, X781_4940; acetolactate synthase I/III small subunit: X781_12260; acetolactate synthase II small subunit: X781_4930.
(2) (S)-2-Acetolactate <=> 3-Hydroxy-3-methyl-2-oxobutanoic acid (R05071, EC 1.1.1.86). Catalysed by ketol-acid reductoisomerase: X781_2980.
(3) 3-Hydroxy-3-methyl-2-oxobutanoic acid <=> (R)-2,3-Dihydroxy-3-methylbutanoate. (R)-2,3-Dihydroxy-3-methylbutanoate + NADP+ <=> 3-Hydroxy-3-methyl-2-oxobutanoic acid + NADPH + H+ (R04440, EC 1.1.1.86). Catalysed by ketol-acid reductoisomerase: X781_2980.
  Alternative to steps 2-3: (S)-2-Acetolactate => (R)-2,3-Dihydroxy-3-methylbutanoate. (R)-2,3-Dihydroxy-3-methylbutanoate + NADP+ <=> (S)-2-Acetolactate + NADPH + H+ (R04439, EC 1.1.1.86). Catalysed by ketol-acid reductoisomerase: X781_2980.
(4) (R)-2,3-Dihydroxy-3-methylbutanoate => 3-Methyl-2-oxobutanoic acid. (R)-2,3-Dihydroxy-3-methylbutanoate <=> 3-Methyl-2-oxobutanoic acid + H2O (R04441, EC 4.2.1.9). Catalysed by dihydroxy-acid dehydratase: X781_7640.
(5) 3-Methyl-2-oxobutanoic acid => L-Valine. L-Valine + 2-Oxoglutarate <=> 3-Methyl-2-oxobutanoic acid + L-Glutamate (R01214, EC 2.6.1.42). Catalysed by branched-chain amino acid aminotransferase: X781_5750.
(6) New starting compound: 2-Oxobutanoate => (S)-2-Aceto-2-hydroxybutanoate. Pyruvate + 2-Oxobutanoate <=> (S)-2-Aceto-2-hydroxybutanoate + CO2 (R08648, EC 2.2.1.6). Catalysed by acetolactate synthase I/II/III large subunit: X781_12250, X781_4940; acetolactate synthase I/III small subunit: X781_12260; acetolactate synthase II small subunit: X781_4930.
(7) (S)-2-Aceto-2-hydroxybutanoate <=> (R)-3-Hydroxy-3-methyl-2-oxopentanoate (R05069, EC 1.1.1.86). Catalysed by ketol-acid reductoisomerase: X781_2980.
(8) (R)-3-Hydroxy-3-methyl-2-oxopentanoate <=> (R)-2,3-Dihydroxy-3-methylpentanoate. (R)-2,3-Dihydroxy-3-methylpentanoate + NADP+ <=> (R)-3-Hydroxy-3-methyl-2-oxopentanoate + NADPH + H+ (R05068, EC 1.1.1.86). Catalysed by ketol-acid reductoisomerase: X781_2980.
(9) (R)-2,3-Dihydroxy-3-methylpentanoate => (S)-3-Methyl-2-oxopentanoic acid. (R)-2,3-Dihydroxy-3-methylpentanoate <=> (S)-3-Methyl-2-oxopentanoic acid + H2O (R05070, EC 4.2.1.9). Catalysed by dihydroxy-acid dehydratase: X781_7640.
(10) (S)-3-Methyl-2-oxopentanoic acid => L-Isoleucine. L-Isoleucine + 2-Oxoglutarate <=> (S)-3-Methyl-2-oxopentanoic acid + L-Glutamate (R02199, EC 2.6.1.42). Catalysed by branched-chain amino acid aminotransferase: X781_5750.

Leucine biosynthesis, 2-oxoisovalerate => 2-oxoisocaproate (module M00432, complete in this genome)
(1) 3-Methyl-2-oxobutanoic acid + Acetyl-CoA => alpha-Isopropylmalate. alpha-Isopropylmalate + CoA <=> Acetyl-CoA + 3-Methyl-2-oxobutanoic acid + H2O (R01213, EC 2.3.3.13). Catalysed by 2-isopropylmalate synthase: X781_15120.
(2) alpha-Isopropylmalate <=> (2R,3S)-3-Isopropylmalate. alpha-Isopropylmalate <=> 2-Isopropylmaleate + H2O (R03968, EC 4.2.1.33). Catalysed by 3-isopropylmalate/(R)-2-methylmalate dehydratase large subunit: X781_4580; 3-isopropylmalate/(R)-2-methylmalate dehydratase small subunit: X781_4570. Then: (2R,3S)-3-Isopropylmalate <=> 2-Isopropylmaleate + H2O (R04001, EC 4.2.1.33). Catalysed by 3-isopropylmalate/(R)-2-methylmalate dehydratase large subunit: X781_4580; 3-isopropylmalate/(R)-2-methylmalate dehydratase small subunit: X781_4570.
(3) (2R,3S)-3-Isopropylmalate => 4-Methyl-2-oxopentanoate. (2R,3S)-3-Isopropylmalate + NAD+ <=> (2S)-2-Isopropyl-3-oxosuccinate + NADH + H+ (R04426, EC 1.1.1.85). Catalysed by 3-isopropylmalate dehydrogenase: X781_10850. Then: 4-Methyl-2-oxopentanoate + CO2 <=> (2S)-2-Isopropyl-3-oxosuccinate (R01652). Non-enzymatic.

Isoleucine biosynthesis, pyruvate => 2-oxobutanoate (module M00535, partly present)
(1) Pyruvate => (R)-2-Methylmalate. Reaction R07399. No gene is listed for this step.
(2) (R)-2-Methylmalate => 2-Methylmaleate. (R)-2-Methylmalate <=> 2-Methylmaleate + H2O (R03896, EC 4.2.1.35). Catalysed by 3-isopropylmalate/(R)-2-methylmalate dehydratase large subunit: X781_4580; 3-isopropylmalate/(R)-2-methylmalate dehydratase small subunit: X781_4570.
(3) 2-Methylmaleate => D-erythro-3-Methylmalate. 2-Methylmaleate + H2O <=> D-erythro-3-Methylmalate (R03898, EC 4.2.1.35). Catalysed by 3-isopropylmalate/(R)-2-methylmalate dehydratase large subunit: X781_4580; 3-isopropylmalate/(R)-2-methylmalate dehydratase small subunit: X781_4570.
(4) D-erythro-3-Methylmalate => 2-Oxobutanoate. 2-Oxobutanoate + CO2 + NADH + H+ <=> D-erythro-3-Methylmalate + NAD+ (R00994, EC 1.1.1.85). Catalysed by 3-isopropylmalate dehydrogenase: X781_10850.

Further reactions
  L-Threonine => 2-Oxobutanoate. L-Threonine <=> 2-Oxobutanoate + Ammonia (R00996, EC 4.3.1.19). Catalysed by threonine dehydratase: X781_19810.
  3-Methyl-2-oxobutanoic acid <=> L-Valine. L-Valine + Pyruvate <=> 3-Methyl-2-oxobutanoic acid + L-Alanine (R01215, EC 2.6.1.66). Catalysed by alanine-synthesizing transaminase: X781_5930.
  L-Leucine <=> 4-Methyl-2-oxopentanoate. L-Leucine + 2-Oxoglutarate <=> 4-Methyl-2-oxopentanoate + L-Glutamate (R01090, EC 2.6.1.42). Catalysed by branched-chain amino acid aminotransferase: X781_5750.

Modules complete in this genome
  Valine/isoleucine biosynthesis, pyruvate => valine / 2-oxobutanoate => isoleucine (M00019)
  Isoleucine biosynthesis, threonine => 2-oxobutanoate => isoleucine (M00570)
  Leucine biosynthesis, 2-oxoisovalerate => 2-oxoisocaproate (M00432)
